L-cysteine biosynthesis in Lineolata rhizophorae

Class: Amino-acid biosynthesis. Proteins placed by automatic annotation (unreviewed entries).

Sub-pathway: L-cysteine from L-homocysteine and L-serine
Step 1 of 2: cystathionine beta-synthase (EC 4.2.1.22). Genes: BDY21DRAFT_373612 (A0A6A6NUJ9)
  L-homocysteine + L-serine = L,L-cystathionine + H2O [RHEA:10112]
